Glycerophospholipid metabolism in Muricomes intestini DSM 29489
Subsystem of AGORA2 Muricomes intestini DSM 29489, a genome-scale metabolic model of Muricomes intestini DSM 29489, version 2.01. It holds 133 reactions and 23 genes.
Reactions are grouped by the subsystem they have in other AGORA2 strains.

1. 14-methyl-hexa-decanoyl-ACP[acyl-carrier-protein] transferase, EC 2.3.1.180
   14-methyl-hexa-decanoyl-ACP + CoA <-> acyl carrier protein + fa12coa,Anteiso-C17:0 CoA Anteisoheptadecanoyl-CoA  (cytoplasm)
   Genes: Muricomes_intestini_DSM_29489__.RAST.CDS.1959

2. 2-methylbutanoyl-CoA[acyl-carrier-protein] transferase, EC 2.3.1.180
   2-methylbutanoyl-CoA(4-) + acyl carrier protein <-> 2-methylbutanoyl-ACP,2-methylbutyryl-ACP + CoA  (cytoplasm)
   Genes: Muricomes_intestini_DSM_29489__.RAST.CDS.1959

3. 12-methyl-tetra-decanoyl-ACP[acyl-carrier-protein] transferase, EC 2.3.1.180
   12-methyl-tetra-decanoyl-ACP + CoA <-> acyl carrier protein + fa4coa,Anteiso-C15:0 CoA Anteisopentadecanoyl-CoA  (cytoplasm)
   Genes: Muricomes_intestini_DSM_29489__.RAST.CDS.1959

4. 2-methylpropionyl-CoA[acyl-carrier-protein] transferase, EC 2.3.1.180
   acyl carrier protein + isobutyryl-CoA(4-) <-> 2-methylpropionyl-ACP,isobutyryl-ACP + CoA  (cytoplasm)
   Genes: Muricomes_intestini_DSM_29489__.RAST.CDS.1959

5. 14-methyl-pentadecanoyl-ACP[acyl-carrier-protein] transferase, EC 2.3.1.180
   14-methyl-pentadecanoyl-ACP + CoA <-> acyl carrier protein + fa6coa,Iso-C16:0 CoA Isohexadecanoyl-CoA  (cytoplasm)
   Genes: Muricomes_intestini_DSM_29489__.RAST.CDS.1959

6. 15-methyl-hexa-decanoyl-ACP[acyl-carrier-protein] transferase, EC 2.3.1.180
   15-methyl-hexa-decanoyl-ACP + CoA <-> acyl carrier protein + fa11coa, Iso-C17:0 CoA Isoheptadecanoyl-CoA  (cytoplasm)
   Genes: Muricomes_intestini_DSM_29489__.RAST.CDS.1959

7. 13-methyl-tetra-decanoyl-ACP[acyl-carrier-protein] transferase, EC 2.3.1.180
   13-methyl-tetra-decanoyl-ACP + CoA <-> acyl carrier protein + fa3coa,Iso-C15:0 CoA Isopentadecanoyl-CoA  (cytoplasm)
   Genes: Muricomes_intestini_DSM_29489__.RAST.CDS.1959

8. 12-methyl-tridecanoyl-ACP[acyl-carrier-protein] transferase, EC 2.3.1.180
   12-methyl-tridecanoyl-ACP + CoA <-> acyl carrier protein + fa1coa,Iso-C14:0 CoA Isotetradecanoyl-CoA  (cytoplasm)
   Genes: Muricomes_intestini_DSM_29489__.RAST.CDS.1959

9. 3-methylbutanoyl-CoA[acyl-carrier-protein] transferase, EC 2.3.1.180
   acyl carrier protein + Isovaleryl-CoA <-> 3-methylbutanoyl-ACP,isovaleryl-ACP + CoA  (cytoplasm)
   Genes: Muricomes_intestini_DSM_29489__.RAST.CDS.1959

10. hexadecanoyl-ACP[acyl-carrier-protein] transferase, EC 2.3.1.180
   CoA + Palmitoyl-ACP (n-C16:0ACP) <-> acyl carrier protein + Palmitoyl-CoA (n-C16:0CoA)  (cytoplasm)
   Genes: Muricomes_intestini_DSM_29489__.RAST.CDS.1959

11. stearyl-ACP[acyl-carrier-protein] transferase, EC 2.3.1.180
   CoA + Octadecanoyl-ACP (n-C18:0ACP) <-> acyl carrier protein + Stearoyl-CoA (n-C18:0CoA)  (cytoplasm)
   Genes: Muricomes_intestini_DSM_29489__.RAST.CDS.1959

12. tetradecanoyl-ACP[acyl-carrier-protein] transferase, EC 2.3.1.180
   CoA + Myristoyl-ACP (n-C14:0ACP) <-> acyl carrier protein + Tetradecanoyl-CoA (n-C14:0CoA)  (cytoplasm)
   Genes: Muricomes_intestini_DSM_29489__.RAST.CDS.1959

13. myristoyl-1-acylglycerol-3-phosphate O-acyltransferase, EC 2.3.1.51
   1-tetradecanoyl-sn-glycerol 3-phosphate + Tetradecanoyl-CoA (n-C14:0CoA) -> CoA + 1,2-ditetradecanoyl-sn-glycerol 3-phosphate  (cytoplasm)
   Genes: Muricomes_intestini_DSM_29489__.RAST.CDS.535

14. CDP-diacylglycerol synthetase (n-C14:0), EC 2.7.7.41
   CTP + H+ + 1,2-ditetradecanoyl-sn-glycerol 3-phosphate -> CDP-1,2-ditetradecanoylglycerol + Diphosphate  (cytoplasm)
   Genes: Muricomes_intestini_DSM_29489__.RAST.CDS.2314

15. Phosphatidylglycerol synthase (n-C14:0), EC 2.7.8.5
   CDP-1,2-ditetradecanoylglycerol + Glycerol 3-phosphate -> CMP + H+ + Phosphatidylglycerophosphate (ditetradecanoyl, n-C14:0)  (cytoplasm)
   Genes: Muricomes_intestini_DSM_29489__.RAST.CDS.1378

16. stearoyl-1-acylglycerol-3-phosphate O-acyltransferase, EC 2.3.1.51
   1-octadecanoyl-sn-glycerol 3-phosphate + Stearoyl-CoA (n-C18:0CoA) -> CoA + 1,2-dioctadecanoyl-sn-glycerol 3-phosphate  (cytoplasm)
   Genes: Muricomes_intestini_DSM_29489__.RAST.CDS.535

17. CDP-diacylglycerol synthetase (n-C18:0), EC 2.7.7.41
   CTP + H+ + 1,2-dioctadecanoyl-sn-glycerol 3-phosphate -> CDP-1,2-dioctadecanoylglycerol + Diphosphate  (cytoplasm)
   Genes: Muricomes_intestini_DSM_29489__.RAST.CDS.2314

18. Phosphatidylglycerol synthase (n-C18:0), EC 2.7.8.5
   CDP-1,2-dioctadecanoylglycerol + Glycerol 3-phosphate -> CMP + H+ + Phosphatidylglycerophosphate (dioctadecanoyl, n-C18:0)  (cytoplasm)
   Genes: Muricomes_intestini_DSM_29489__.RAST.CDS.1378

19. phosphatidylglycerol phosphate phosphatase (n-C18:0), EC 3.1.3.27
   H2O + Phosphatidylglycerophosphate (dioctadecanoyl, n-C18:0) -> Phosphatidylglycerol (dioctadecanoyl, n-C18:0) + phosphate  (cytoplasm)

20. stearoyl-cardiolipin synthase, EC 2.7.8.-
   2 Phosphatidylglycerol (dioctadecanoyl, n-C18:0) <-> cardiolipin (tetraoctadecanoyl, n-C18:0) + Glycerol  (cytoplasm)
   Genes: Muricomes_intestini_DSM_29489__.RAST.CDS.1876 or Muricomes_intestini_DSM_29489__.RAST.CDS.520

21. myristoyl-cardiolipin synthase, EC 2.7.8.-
   2 Phosphatidylglycerol (ditetradecanoyl, n-C14:0) <-> cardiolipin (tetratetradecanoyl, n-C14:0) + Glycerol  (cytoplasm)
   Genes: Muricomes_intestini_DSM_29489__.RAST.CDS.1876 or Muricomes_intestini_DSM_29489__.RAST.CDS.520

22. palmitoyl-cardiolipin synthase, EC 2.7.8.-
   2 Phosphatidylglycerol (dihexadecanoyl, n-C16:0) <-> cardiolipin (tetrahexadecanoyl, n-C16:0) + Glycerol  (cytoplasm)
   Genes: Muricomes_intestini_DSM_29489__.RAST.CDS.520 or Muricomes_intestini_DSM_29489__.RAST.CDS.1876

23. anteisopentadecanoyl-cardiolipin synthase, EC 2.7.8.-
   2 Phosphatidylglycerol (12-methyl-tetradecanoyl, anteiso-C15) <-> cardiolipin (12-methyl-tetradecanoyl, anteiso-C15) + Glycerol  (cytoplasm)
   Genes: Muricomes_intestini_DSM_29489__.RAST.CDS.520 or Muricomes_intestini_DSM_29489__.RAST.CDS.1876

24. anteisoheptadecanoyl-cardiolipin synthase, EC 2.7.8.-
   2 Phosphatidylglycerol (14-methyl-hexadecanoyl, anteiso-C17) <-> cardiolipin (14-methyl-hexadecanoyl, anteiso-C17) + Glycerol  (cytoplasm)
   Genes: Muricomes_intestini_DSM_29489__.RAST.CDS.1876 or Muricomes_intestini_DSM_29489__.RAST.CDS.520

25. isotetradecanoyl-cardiolipin synthase, EC 2.7.8.-
   2 Phosphatidylglycerol (12-methyltridecanoyl, iso-C14) <-> cardiolipin (12-methyl-tridecanoyl, iso-C14) + Glycerol  (cytoplasm)
   Genes: Muricomes_intestini_DSM_29489__.RAST.CDS.520 or Muricomes_intestini_DSM_29489__.RAST.CDS.1876

26. isopentadecanoyl-cardiolipin synthase, EC 2.7.8.-
   2 Phosphatidylglycerol (13-methyltetradecanoyl, iso-C15) <-> cardiolipin (13-methyl-tetradecanoyl, iso-C15) + Glycerol  (cytoplasm)
   Genes: Muricomes_intestini_DSM_29489__.RAST.CDS.520 or Muricomes_intestini_DSM_29489__.RAST.CDS.1876

27. isohexadecanoyl-cardiolipin synthase, EC 2.7.8.-
   2 Phosphatidylglycerol (14-methylpentadecanoyl, iso-C16) <-> cardiolipin (14-methyl-pentadecanoyl, iso-C16) + Glycerol  (cytoplasm)
   Genes: Muricomes_intestini_DSM_29489__.RAST.CDS.520 or Muricomes_intestini_DSM_29489__.RAST.CDS.1876

28. isoheptadecanoyl-cardiolipin synthase, EC 2.7.8.-
   2 Phosphatidylglycerol (15-methyl-hexadecanoyl, iso-C17) <-> cardiolipin (15-methyl-hexadecanoyl, iso-C17) + Glycerol  (cytoplasm)
   Genes: Muricomes_intestini_DSM_29489__.RAST.CDS.1876 or Muricomes_intestini_DSM_29489__.RAST.CDS.520

29. Glycerol dehydrogenase, EC 1.1.1.6
   Glycerol + NAD+ -> glycerone + H+ + NADH  (cytoplasm)
   Genes: Muricomes_intestini_DSM_29489__.RAST.CDS.907 or Muricomes_intestini_DSM_29489__.RAST.CDS.2387

30. dihydroxyacetone kinase, EC 2.7.1.29
   ATP + glycerone -> ADP + Dihydroxyacetone phosphate + H+  (cytoplasm)
   Genes: Muricomes_intestini_DSM_29489__.RAST.CDS.968 or Muricomes_intestini_DSM_29489__.RAST.CDS.2386 or Muricomes_intestini_DSM_29489__.RAST.CDS.2569 or Muricomes_intestini_DSM_29489__.RAST.CDS.467 or Muricomes_intestini_DSM_29489__.RAST.CDS.2568 or Muricomes_intestini_DSM_29489__.RAST.CDS.855 or Muricomes_intestini_DSM_29489__.RAST.CDS.1006

31. Glycerol-3-Phosphate Dehydrogenase (NAD), EC 1.1.1.94
   Glycerol 3-phosphate + NAD+ <-> Dihydroxyacetone phosphate + H+ + NADH  (cytoplasm)
   Genes: Muricomes_intestini_DSM_29489__.RAST.CDS.1398

32. Glycerol Kinase, EC 2.7.1.30
   ATP + Glycerol -> ADP + Glycerol 3-phosphate + H+  (cytoplasm)
   Genes: Muricomes_intestini_DSM_29489__.RAST.CDS.2795 or Muricomes_intestini_DSM_29489__.RAST.CDS.924

33. glycerol-3-phosphate acyltransferase (C12:0), EC 2.3.1.15
   Dodecanoyl-ACP (n-C12:0ACP) + Glycerol 3-phosphate -> 1-acyl-sn-glycerol 3-phosphate(2-) + acyl carrier protein  (cytoplasm)
   Genes: (Muricomes_intestini_DSM_29489__.RAST.CDS.1399 or Muricomes_intestini_DSM_29489__.RAST.CDS.2728) and Muricomes_intestini_DSM_29489__.RAST.CDS.1409

34. 1-tetradecanoyl-sn-glycerol 3-phosphate O-acyltransferase (n-C12:0), EC 2.3.1.51
   1-acyl-sn-glycerol 3-phosphate(2-) + Dodecanoyl-ACP (n-C12:0ACP) -> acyl carrier protein + 1,2-didodecanoyl-sn-glycerol 3-phosphate  (cytoplasm)
   Genes: Muricomes_intestini_DSM_29489__.RAST.CDS.535

35. CDP-diacylglycerol synthetase (n-C12:0), EC 2.7.7.41
   CTP + H+ + 1,2-didodecanoyl-sn-glycerol 3-phosphate -> CDP-1,2-didodecanoylglycerol + Diphosphate  (cytoplasm)
   Genes: Muricomes_intestini_DSM_29489__.RAST.CDS.2314

36. Phosphatidylglycerol synthase (n-C12:0), EC 2.7.8.5
   CDP-1,2-didodecanoylglycerol + Glycerol 3-phosphate -> CMP + H+ + Phosphatidylglycerophosphate (didodecanoyl, n-C12:0)  (cytoplasm)
   Genes: Muricomes_intestini_DSM_29489__.RAST.CDS.1378

37. Lysophospholipase L1 (2-acylglycerophosphotidate, n-C12:0), EC 3.1.1.5
   1-acyl-sn-glycerol 3-phosphate(2-) + H2O -> laurate + Glycerol 3-phosphate + H+  (cytoplasm)
   Genes: Muricomes_intestini_DSM_29489__.RAST.CDS.3361

38. glycerol-3-phosphate acyltransferase (C14:0), EC 2.3.1.15
   Glycerol 3-phosphate + Myristoyl-ACP (n-C14:0ACP) -> 1-tetradecanoyl-sn-glycerol 3-phosphate + acyl carrier protein  (cytoplasm)
   Genes: (Muricomes_intestini_DSM_29489__.RAST.CDS.2728 or Muricomes_intestini_DSM_29489__.RAST.CDS.1399) and Muricomes_intestini_DSM_29489__.RAST.CDS.1409

39. 1-tetradecanoyl-sn-glycerol 3-phosphate O-acyltransferase (n-C14:0), EC 2.3.1.51
   1-tetradecanoyl-sn-glycerol 3-phosphate + Myristoyl-ACP (n-C14:0ACP) -> acyl carrier protein + 1,2-ditetradecanoyl-sn-glycerol 3-phosphate  (cytoplasm)
   Genes: Muricomes_intestini_DSM_29489__.RAST.CDS.535

40. Lysophospholipase L1 (2-acylglycerophosphotidate, n-C14:0), EC 3.1.1.5
   1-tetradecanoyl-sn-glycerol 3-phosphate + H2O -> Glycerol 3-phosphate + H+ + tetradecanoate (n-C14:0)  (cytoplasm)
   Genes: Muricomes_intestini_DSM_29489__.RAST.CDS.3361

41. glycerol-3-phosphate acyltransferase (C14:1), EC 2.3.1.15
   Glycerol 3-phosphate + cis-tetradec-7-enoyl-[acyl-carrier protein] (n-C14:1) -> 1-tetradec-7-enoyl-sn-glycerol 3-phosphate + acyl carrier protein  (cytoplasm)
   Genes: Muricomes_intestini_DSM_29489__.RAST.CDS.1409 and (Muricomes_intestini_DSM_29489__.RAST.CDS.2728 or Muricomes_intestini_DSM_29489__.RAST.CDS.1399)

42. 1-tetradec-7-enoyl-sn-glycerol 3-phosphate O-acyltransferase (n-C14:1), EC 2.3.1.51
   1-tetradec-7-enoyl-sn-glycerol 3-phosphate + cis-tetradec-7-enoyl-[acyl-carrier protein] (n-C14:1) -> acyl carrier protein + 1,2-ditetradec-7-enoyl-sn-glycerol 3-phosphate  (cytoplasm)
   Genes: Muricomes_intestini_DSM_29489__.RAST.CDS.535

43. CDP-diacylglycerol synthetase (n-C14:1), EC 2.7.7.41
   CTP + H+ + 1,2-ditetradec-7-enoyl-sn-glycerol 3-phosphate -> CDP-1,2-ditetradec-7-enoylglycerol + Diphosphate  (cytoplasm)
   Genes: Muricomes_intestini_DSM_29489__.RAST.CDS.2314

44. Phosphatidylglycerol synthase (n-C14:1), EC 2.7.8.5
   CDP-1,2-ditetradec-7-enoylglycerol + Glycerol 3-phosphate -> CMP + H+ + Phosphatidylglycerophosphate (ditetradec-7-enoyl, n-C14:1)  (cytoplasm)
   Genes: Muricomes_intestini_DSM_29489__.RAST.CDS.1378

45. Lysophospholipase L1 (2-acylglycerophosphotidate, n-C14:1), EC 3.1.1.5
   1-tetradec-7-enoyl-sn-glycerol 3-phosphate + H2O -> Glycerol 3-phosphate + H+ + tetradecenoate (n-C14:1)  (cytoplasm)
   Genes: Muricomes_intestini_DSM_29489__.RAST.CDS.3361

46. glycerol-3-phosphate acyltransferase (C16:0), EC 2.3.1.15
   Glycerol 3-phosphate + Palmitoyl-ACP (n-C16:0ACP) -> 1-hexadecanoyl-sn-glycerol 3-phosphate + acyl carrier protein  (cytoplasm)
   Genes: (Muricomes_intestini_DSM_29489__.RAST.CDS.2728 or Muricomes_intestini_DSM_29489__.RAST.CDS.1399) and Muricomes_intestini_DSM_29489__.RAST.CDS.1409

47. palmitoyl-1-acylglycerol-3-phosphate O-acyltransferase, EC 2.3.1.51
   1-hexadecanoyl-sn-glycerol 3-phosphate + Palmitoyl-CoA (n-C16:0CoA) -> CoA + 1,2-dihexadecanoyl-sn-glycerol 3-phosphate  (cytoplasm)
   Genes: Muricomes_intestini_DSM_29489__.RAST.CDS.535

48. CDP-diacylglycerol synthetase (n-C16:0), EC 2.7.7.41
   CTP + H+ + 1,2-dihexadecanoyl-sn-glycerol 3-phosphate -> CDP-1,2-dihexadecanoylglycerol + Diphosphate  (cytoplasm)
   Genes: Muricomes_intestini_DSM_29489__.RAST.CDS.2314

49. Phosphatidylglycerol synthase (n-C16:0), EC 2.7.8.5
   CDP-1,2-dihexadecanoylglycerol + Glycerol 3-phosphate -> CMP + H+ + Phosphatidylglycerophosphate (dihexadecanoyl, n-C16:0)  (cytoplasm)
   Genes: Muricomes_intestini_DSM_29489__.RAST.CDS.1378

50. 1-hexadecanoyl-sn-glycerol 3-phosphate O-acyltransferase (n-C16:0), EC 2.3.1.51
   1-hexadecanoyl-sn-glycerol 3-phosphate + Palmitoyl-ACP (n-C16:0ACP) -> acyl carrier protein + 1,2-dihexadecanoyl-sn-glycerol 3-phosphate  (cytoplasm)
   Genes: Muricomes_intestini_DSM_29489__.RAST.CDS.535

51. Lysophospholipase L1 (2-acylglycerophosphotidate, n-C16:0), EC 3.1.1.5
   1-hexadecanoyl-sn-glycerol 3-phosphate + H2O -> Glycerol 3-phosphate + H+ + Hexadecanoate (n-C16:0)  (cytoplasm)
   Genes: Muricomes_intestini_DSM_29489__.RAST.CDS.3361

52. glycerol-3-phosphate acyltransferase (C16:1), EC 2.3.1.15
   Glycerol 3-phosphate + cis-hexadec-9-enoyl-[acyl-carrier protein] (n-C16:1) -> 1-hexadec-9-enoyl-sn-glycerol 3-phosphate + acyl carrier protein  (cytoplasm)
   Genes: (Muricomes_intestini_DSM_29489__.RAST.CDS.2728 or Muricomes_intestini_DSM_29489__.RAST.CDS.1399) and Muricomes_intestini_DSM_29489__.RAST.CDS.1409

53. 1-hexadec-7-enoyl-sn-glycerol 3-phosphate O-acyltransferase (n-C16:1), EC 2.3.1.51
   1-hexadec-9-enoyl-sn-glycerol 3-phosphate + cis-hexadec-9-enoyl-[acyl-carrier protein] (n-C16:1) -> acyl carrier protein + 1,2-dihexadec-9-enoyl-sn-glycerol 3-phosphate  (cytoplasm)
   Genes: Muricomes_intestini_DSM_29489__.RAST.CDS.535

54. CDP-diacylglycerol synthetase (n-C16:1), EC 2.7.7.41
   CTP + H+ + 1,2-dihexadec-9-enoyl-sn-glycerol 3-phosphate -> CDP-1,2-dihexadec-9-enoylglycerol + Diphosphate  (cytoplasm)
   Genes: Muricomes_intestini_DSM_29489__.RAST.CDS.2314

55. Phosphatidylglycerol synthase (n-C16:1), EC 2.7.8.5
   CDP-1,2-dihexadec-9-enoylglycerol + Glycerol 3-phosphate -> CMP + H+ + Phosphatidylglycerophosphate (dihexadec-9-enoyl, n-C16:1)  (cytoplasm)
   Genes: Muricomes_intestini_DSM_29489__.RAST.CDS.1378

56. Lysophospholipase L1 (2-acylglycerophosphotidate, n-C16:1), EC 3.1.1.5
   1-hexadec-9-enoyl-sn-glycerol 3-phosphate + H2O -> Glycerol 3-phosphate + H+ + Hexadecenoate (n-C16:1)  (cytoplasm)
   Genes: Muricomes_intestini_DSM_29489__.RAST.CDS.3361

57. glycerol-3-phosphate acyltransferase (C18:0), EC 2.3.1.15
   Glycerol 3-phosphate + Octadecanoyl-ACP (n-C18:0ACP) -> 1-octadecanoyl-sn-glycerol 3-phosphate + acyl carrier protein  (cytoplasm)
   Genes: Muricomes_intestini_DSM_29489__.RAST.CDS.1409 and (Muricomes_intestini_DSM_29489__.RAST.CDS.2728 or Muricomes_intestini_DSM_29489__.RAST.CDS.1399)

58. 1-octadecanoyl-sn-glycerol 3-phosphate O-acyltransferase (n-C18:0), EC 2.3.1.51
   1-octadecanoyl-sn-glycerol 3-phosphate + Octadecanoyl-ACP (n-C18:0ACP) -> acyl carrier protein + 1,2-dioctadecanoyl-sn-glycerol 3-phosphate  (cytoplasm)
   Genes: Muricomes_intestini_DSM_29489__.RAST.CDS.535

59. Lysophospholipase L1 (2-acylglycerophosphotidate, n-C18:0), EC 3.1.1.5
   1-octadecanoyl-sn-glycerol 3-phosphate + H2O -> Glycerol 3-phosphate + H+ + octadecanoate (n-C18:0)  (cytoplasm)
   Genes: Muricomes_intestini_DSM_29489__.RAST.CDS.3361

60. glycerol-3-phosphate acyltransferase (C18:1), EC 2.3.1.15
   Glycerol 3-phosphate + cis-octadec-11-enoyl-[acyl-carrier protein] (n-C18:1) -> 1-octadec-11-enoyl-sn-glycerol 3-phosphate + acyl carrier protein  (cytoplasm)
   Genes: (Muricomes_intestini_DSM_29489__.RAST.CDS.2728 or Muricomes_intestini_DSM_29489__.RAST.CDS.1399) and Muricomes_intestini_DSM_29489__.RAST.CDS.1409

61. 1-octadec-7-enoyl-sn-glycerol 3-phosphate O-acyltransferase (n-C18:1), EC 2.3.1.51
   1-octadec-11-enoyl-sn-glycerol 3-phosphate + cis-octadec-11-enoyl-[acyl-carrier protein] (n-C18:1) -> acyl carrier protein + 1,2-dioctadec-11-enoyl-sn-glycerol 3-phosphate  (cytoplasm)
   Genes: Muricomes_intestini_DSM_29489__.RAST.CDS.535

62. CDP-diacylglycerol synthetase (n-C18:1), EC 2.7.7.41
   CTP + H+ + 1,2-dioctadec-11-enoyl-sn-glycerol 3-phosphate -> CDP-1,2-dioctadec-11-enoylglycerol + Diphosphate  (cytoplasm)
   Genes: Muricomes_intestini_DSM_29489__.RAST.CDS.2314

63. Phosphatidylglycerol synthase (n-C18:1), EC 2.7.8.5
   CDP-1,2-dioctadec-11-enoylglycerol + Glycerol 3-phosphate -> CMP + H+ + Phosphatidylglycerophosphate (dioctadec-11-enoyl, n-C18:1)  (cytoplasm)
   Genes: Muricomes_intestini_DSM_29489__.RAST.CDS.1378

64. Lysophospholipase L1 (2-acylglycerophosphotidate, n-C18:1), EC 3.1.1.5
   1-octadec-11-enoyl-sn-glycerol 3-phosphate + H2O -> Glycerol 3-phosphate + H+ + octadecenoate (n-C18:1)  (cytoplasm)
   Genes: Muricomes_intestini_DSM_29489__.RAST.CDS.3361

65. anteisopentadecanoyl-glycerol-3-phosphate O-acyltransferase, EC 2.3.1.15
   fa4coa,Anteiso-C15:0 CoA Anteisopentadecanoyl-CoA + Glycerol 3-phosphate + H+ -> 1-anteisopentadecanoyl-sn-glycerol 3-phosphate (12-methyl-tetradecanoyl, anteiso-C15) + CoA  (cytoplasm)
   Genes: Muricomes_intestini_DSM_29489__.RAST.CDS.1409 and (Muricomes_intestini_DSM_29489__.RAST.CDS.1399 or Muricomes_intestini_DSM_29489__.RAST.CDS.2728)

66. anteisopentadecanoyl-1-acylglycerol-3-phosphate O-acyltransferase, EC 2.3.1.51
   1-anteisopentadecanoyl-sn-glycerol 3-phosphate (12-methyl-tetradecanoyl, anteiso-C15) + fa4coa,Anteiso-C15:0 CoA Anteisopentadecanoyl-CoA -> CoA + H+ + 1,2-dianteisopentadecanoyl-sn-glycerol 3-phosphate (12-methyl-tetradecanoyl, anteiso-C15)  (cytoplasm)
   Genes: Muricomes_intestini_DSM_29489__.RAST.CDS.535

67. anteisopentadecanoyl-phosphatidate cytidylyltransferase, EC 2.7.7.41
   CTP + H+ + 1,2-dianteisopentadecanoyl-sn-glycerol 3-phosphate (12-methyl-tetradecanoyl, anteiso-C15) -> CDP-1,2-dianteisopentadecanoylglycerol (12-methyl-tetradecanoyl, anteiso-C15) + Diphosphate  (cytoplasm)
   Genes: Muricomes_intestini_DSM_29489__.RAST.CDS.2314

68. anteisopentadecanoyl-CDPdiacylglycerolsn-glycerol-3-phosphate 3-phosphatidyltransferase, EC 2.7.8.5
   CDP-1,2-dianteisopentadecanoylglycerol (12-methyl-tetradecanoyl, anteiso-C15) + Glycerol 3-phosphate -> CMP + H+ + Phosphatidylglycerophosphate (12-methyl-tetradecanoyl, anteiso-C15)  (cytoplasm)
   Genes: Muricomes_intestini_DSM_29489__.RAST.CDS.1378

69. anteisoheptadecanoyl-glycerol-3-phosphate O-acyltransferase, EC 2.3.1.15
   fa12coa,Anteiso-C17:0 CoA Anteisoheptadecanoyl-CoA + Glycerol 3-phosphate -> 1-anteisoheptadecanoyl-sn-glycerol 3-phosphate (14-methyl-hexadecanoyl, anteiso-C17) + CoA  (cytoplasm)
   Genes: Muricomes_intestini_DSM_29489__.RAST.CDS.1409 and (Muricomes_intestini_DSM_29489__.RAST.CDS.2728 or Muricomes_intestini_DSM_29489__.RAST.CDS.1399)

70. anteisoheptadecanoyl-1-acylglycerol-3-phosphate O-acyltransferase, EC 2.3.1.51
   1-anteisoheptadecanoyl-sn-glycerol 3-phosphate (14-methyl-hexadecanoyl, anteiso-C17) + fa12coa,Anteiso-C17:0 CoA Anteisoheptadecanoyl-CoA -> CoA + 1,2-dianteisoheptadecanoyl-sn-glycerol 3-phosphate (14-methyl-hexadecanoyl, anteiso-C17)  (cytoplasm)
   Genes: Muricomes_intestini_DSM_29489__.RAST.CDS.535

71. anteisoheptadecanoyl-phosphatidate cytidylyltransferase, EC 2.7.7.41
   CTP + H+ + 1,2-dianteisoheptadecanoyl-sn-glycerol 3-phosphate (14-methyl-hexadecanoyl, anteiso-C17) -> CDP-1,2-dianteisoheptadecanoylglycerol (14-methyl-hexadecanoyl, anteiso-C17) + Diphosphate  (cytoplasm)
   Genes: Muricomes_intestini_DSM_29489__.RAST.CDS.2314

72. anteisoheptadecanoyl-CDPdiacylglycerolsn-glycerol-3-phosphate 3-phosphatidyltransferase, EC 2.7.8.5
   CDP-1,2-dianteisoheptadecanoylglycerol (14-methyl-hexadecanoyl, anteiso-C17) + Glycerol 3-phosphate -> CMP + H+ + Phosphatidylglycerophosphate (14-methyl-hexadecanoyl, anteiso-C17)  (cytoplasm)
   Genes: Muricomes_intestini_DSM_29489__.RAST.CDS.1378

73. anteisoheptadecanoyl-Phosphatidylglycerophosphate phosphohydrolase, EC 3.1.3.27
   H2O + Phosphatidylglycerophosphate (14-methyl-hexadecanoyl, anteiso-C17) -> Phosphatidylglycerol (14-methyl-hexadecanoyl, anteiso-C17) + phosphate  (cytoplasm)

74. anteisoheptadecanoyl-CDPdiacylglycerol-serine O-phosphatidyltransferase, EC 2.7.8.8
   CDP-1,2-dianteisoheptadecanoylglycerol (14-methyl-hexadecanoyl, anteiso-C17) + L-serine -> CMP + H+ + Phosphatidylserine (14-methyl-hexadecanoyl, anteiso-C17)  (cytoplasm)

75. anteisoheptadecanoyl-phosphatidylserine decarboxylase, EC 4.1.1.65
   H+ + Phosphatidylserine (14-methyl-hexadecanoyl, anteiso-C17) -> CO2 + Phosphatidylethanolamine (14-methyl-hexadecanoyl, anteiso-C17)  (cytoplasm)

76. isotetradecanoyl-glycerol-3-phosphate O-acyltransferase, EC 2.3.1.15
   Glycerol 3-phosphate + H+ + fa1coa,Iso-C14:0 CoA Isotetradecanoyl-CoA -> 1-isotetradecanoyl-sn-glycerol 3-phosphate (12-methyl-tridecanoyl, iso-C14) + CoA  (cytoplasm)
   Genes: (Muricomes_intestini_DSM_29489__.RAST.CDS.1399 or Muricomes_intestini_DSM_29489__.RAST.CDS.2728) and Muricomes_intestini_DSM_29489__.RAST.CDS.1409

77. isotetradecanoyl-1-acylglycerol-3-phosphate O-acyltransferase, EC 2.3.1.51
   1-isotetradecanoyl-sn-glycerol 3-phosphate (12-methyl-tridecanoyl, iso-C14) + fa1coa,Iso-C14:0 CoA Isotetradecanoyl-CoA -> CoA + H+ + 1,2-diisotetradecanoyl-sn-glycerol 3-phosphate (12-methyl-tridecanoyl, iso-C14)  (cytoplasm)
   Genes: Muricomes_intestini_DSM_29489__.RAST.CDS.535

78. isotetradecanoyl-phosphatidate cytidylyltransferase, EC 2.7.7.41
   CTP + H+ + 1,2-diisotetradecanoyl-sn-glycerol 3-phosphate (12-methyl-tridecanoyl, iso-C14) -> CDP-1,2-diisotetradecanoylglycerol (12-methyl-tridecanoyl, iso-C14) + Diphosphate  (cytoplasm)
   Genes: Muricomes_intestini_DSM_29489__.RAST.CDS.2314

79. isotetradecanoyl-CDPdiacylglycerolsn-glycerol-3-phosphate 3-phosphatidyltransferase, EC 2.7.8.5
   CDP-1,2-diisotetradecanoylglycerol (12-methyl-tridecanoyl, iso-C14) + Glycerol 3-phosphate -> CMP + H+ + Phosphatidylglycerophosphate (12-methyltridecanoyl, iso-C14)  (cytoplasm)
   Genes: Muricomes_intestini_DSM_29489__.RAST.CDS.1378

80. isopentadecanoyl-glycerol-3-phosphate O-acyltransferase, EC 2.3.1.15
   Glycerol 3-phosphate + H+ + fa3coa,Iso-C15:0 CoA Isopentadecanoyl-CoA -> 1-isopentadecanoyl-sn-glycerol 3-phosphate (13-methyl-tetradecanoyl, iso-C15) + CoA  (cytoplasm)
   Genes: (Muricomes_intestini_DSM_29489__.RAST.CDS.1399 or Muricomes_intestini_DSM_29489__.RAST.CDS.2728) and Muricomes_intestini_DSM_29489__.RAST.CDS.1409

81. isopentadecanoyl-1-acylglycerol-3-phosphate O-acyltransferase, EC 2.3.1.51
   1-isopentadecanoyl-sn-glycerol 3-phosphate (13-methyl-tetradecanoyl, iso-C15) + fa3coa,Iso-C15:0 CoA Isopentadecanoyl-CoA -> CoA + H+ + 1,2-diisopentadecanoyl-sn-glycerol 3-phosphate (13-methyl-tetradecanoyl, iso-C15)  (cytoplasm)
   Genes: Muricomes_intestini_DSM_29489__.RAST.CDS.535

82. isopentadecanoyl-phosphatidate cytidylyltransferase, EC 2.7.7.41
   CTP + H+ + 1,2-diisopentadecanoyl-sn-glycerol 3-phosphate (13-methyl-tetradecanoyl, iso-C15) -> CDP-1,2-diisopentadecanoylglycerol (13-methyl-tetradecanoyl, iso-C15) + Diphosphate  (cytoplasm)
   Genes: Muricomes_intestini_DSM_29489__.RAST.CDS.2314

83. isopentadecanoyl-CDPdiacylglycerolsn-glycerol-3-phosphate 3-phosphatidyltransferase, EC 2.7.8.5
   CDP-1,2-diisopentadecanoylglycerol (13-methyl-tetradecanoyl, iso-C15) + Glycerol 3-phosphate -> CMP + H+ + Phosphatidylglycerophosphate (13-methyltetradecanoyl, iso-C15)  (cytoplasm)
   Genes: Muricomes_intestini_DSM_29489__.RAST.CDS.1378

84. isohexadecanoyl-glycerol-3-phosphate O-acyltransferase, EC 2.3.1.15
   Glycerol 3-phosphate + H+ + fa6coa,Iso-C16:0 CoA Isohexadecanoyl-CoA -> 1-isohexadecanoyl-sn-glycerol 3-phosphate (14-methyl-pentadecanoyl, iso-C16) + CoA  (cytoplasm)
   Genes: Muricomes_intestini_DSM_29489__.RAST.CDS.1409 and (Muricomes_intestini_DSM_29489__.RAST.CDS.1399 or Muricomes_intestini_DSM_29489__.RAST.CDS.2728)

85. isohexadecanoyl-1-acylglycerol-3-phosphate O-acyltransferase, EC 2.3.1.51
   1-isohexadecanoyl-sn-glycerol 3-phosphate (14-methyl-pentadecanoyl, iso-C16) + fa6coa,Iso-C16:0 CoA Isohexadecanoyl-CoA -> CoA + H+ + 1,2-diisohexadecanoyl-sn-glycerol 3-phosphate (14-methyl-pentadecanoyl, iso-C16)  (cytoplasm)
   Genes: Muricomes_intestini_DSM_29489__.RAST.CDS.535

86. isohexadecanoyl-phosphatidate cytidylyltransferase, EC 2.7.7.41
   CTP + H+ + 1,2-diisohexadecanoyl-sn-glycerol 3-phosphate (14-methyl-pentadecanoyl, iso-C16) -> CDP-1,2-diisohexadecanoylglycerol (14-methyl-pentadecanoyl, iso-C16) + Diphosphate  (cytoplasm)
   Genes: Muricomes_intestini_DSM_29489__.RAST.CDS.2314

87. isohexadecanoyl-CDPdiacylglycerolsn-glycerol-3-phosphate 3-phosphatidyltransferase, EC 2.7.8.5
   CDP-1,2-diisohexadecanoylglycerol (14-methyl-pentadecanoyl, iso-C16) + Glycerol 3-phosphate -> CMP + H+ + Phosphatidylglycerophosphate (14-methylpentadecanoyl, iso-C16)  (cytoplasm)
   Genes: Muricomes_intestini_DSM_29489__.RAST.CDS.1378

88. isoheptadecanoyl-glycerol-3-phosphate O-acyltransferase, EC 2.3.1.15
   Glycerol 3-phosphate + fa11coa, Iso-C17:0 CoA Isoheptadecanoyl-CoA -> 1-isoheptadecanoyl-sn-glycerol 3-phosphate (15-methyl-hexadecanoyl, iso-C17) + CoA  (cytoplasm)
   Genes: (Muricomes_intestini_DSM_29489__.RAST.CDS.1399 or Muricomes_intestini_DSM_29489__.RAST.CDS.2728) and Muricomes_intestini_DSM_29489__.RAST.CDS.1409

89. isoheptadecanoyl-1-acylglycerol-3-phosphate O-acyltransferase, EC 2.3.1.51
   1-isoheptadecanoyl-sn-glycerol 3-phosphate (15-methyl-hexadecanoyl, iso-C17) + fa11coa, Iso-C17:0 CoA Isoheptadecanoyl-CoA -> CoA + 1,2-diisoheptadecanoyl-sn-glycerol 3-phosphate (15-methyl-hexadecanoyl, iso-C17)  (cytoplasm)
   Genes: Muricomes_intestini_DSM_29489__.RAST.CDS.535

90. isoheptadecanoyl-phosphatidate cytidylyltransferase, EC 2.7.7.41
   CTP + H+ + 1,2-diisoheptadecanoyl-sn-glycerol 3-phosphate (15-methyl-hexadecanoyl, iso-C17) -> CDP-1,2-diisoheptadecanoylglycerol (15-methyl-hexadecanoyl, iso-C17) + Diphosphate  (cytoplasm)
   Genes: Muricomes_intestini_DSM_29489__.RAST.CDS.2314

91. isoheptadecanoyl-CDPdiacylglycerolsn-glycerol-3-phosphate 3-phosphatidyltransferase, EC 2.7.8.5
   CDP-1,2-diisoheptadecanoylglycerol (15-methyl-hexadecanoyl, iso-C17) + Glycerol 3-phosphate -> CMP + H+ + Phosphatidylglycerophosphate (15-methyl-hexadecanoyl, iso-C17)  (cytoplasm)
   Genes: Muricomes_intestini_DSM_29489__.RAST.CDS.1378

92. isoheptadecanoyl-Phosphatidylglycerophosphate phosphohydrolase, EC 3.1.3.27
   H2O + Phosphatidylglycerophosphate (15-methyl-hexadecanoyl, iso-C17) -> Phosphatidylglycerol (15-methyl-hexadecanoyl, iso-C17) + phosphate  (cytoplasm)

93. isoheptadecanoyl-CDPdiacylglycerol-serine O-phosphatidyltransferase, EC 2.7.8.8
   CDP-1,2-diisoheptadecanoylglycerol (15-methyl-hexadecanoyl, iso-C17) + L-serine -> CMP + H+ + Phosphatidylserine (15-methyl-hexadecanoyl, iso-C17)  (cytoplasm)

94. isoheptadecanoyl-phosphatidylserine decarboxylase, EC 4.1.1.65
   H+ + Phosphatidylserine (15-methyl-hexadecanoyl, iso-C17) -> CO2 + Phosphatidylethanolamine (15-methyl-hexadecanoyl, iso-C17)  (cytoplasm)

95. glycerol-3-phosphate cytidylyltransferase, EC 2.7.7.39
   CTP + Glycerol 3-phosphate + H+ -> CDPglycerol + Diphosphate  (cytoplasm)
   Genes: Muricomes_intestini_DSM_29489__.RAST.CDS.3125

96. glycerol-3-phosphate dehydrogenase (NADP), EC 1.1.1.94
   Glycerol 3-phosphate + NADP+ -> Dihydroxyacetone phosphate + H+ + NADPH  (cytoplasm)
   Genes: Muricomes_intestini_DSM_29489__.RAST.CDS.1398

97. Phosphatidylserine syntase (n-C18:0), EC 2.7.8.8
   CDP-1,2-dioctadecanoylglycerol + L-serine -> CMP + H+ + phosphatidylserine (dioctadecanoyl, n-C18:0)  (cytoplasm)

98. Phosphatidylserine decarboxylase (n-C18:0), EC 4.1.1.65
   H+ + phosphatidylserine (dioctadecanoyl, n-C18:0) -> CO2 + phosphatidylethanolamine (dioctadecanoyl, n-C18:0)  (cytoplasm)

99. Lysophospholipase L1 (2-acylglycerophosphoethanolamine, n-C12:0), EC 3.1.1.5
   1-Acyl-sn-glycero-3-phosphoethanolamine (n-C12:0) + H2O -> laurate + sn-Glycero-3-phosphoethanolamine + H+  (cytoplasm)
   Genes: Muricomes_intestini_DSM_29489__.RAST.CDS.3361

100. Lysophospholipase L1 (2-acylglycerophosphoethanolamine, n-C14:0), EC 3.1.1.5
   1-Acyl-sn-glycero-3-phosphoethanolamine (n-C14:0) + H2O -> sn-Glycero-3-phosphoethanolamine + H+ + tetradecanoate (n-C14:0)  (cytoplasm)
   Genes: Muricomes_intestini_DSM_29489__.RAST.CDS.3361

101. Lysophospholipase L1 (2-acylglycerophosphoethanolamine, n-C14:1), EC 3.1.1.5
   1-Acyl-sn-glycero-3-phosphoethanolamine (n-C14:1) + H2O -> sn-Glycero-3-phosphoethanolamine + H+ + tetradecenoate (n-C14:1)  (cytoplasm)
   Genes: Muricomes_intestini_DSM_29489__.RAST.CDS.3361

102. Lysophospholipase L1 (2-acylglycerophosphoethanolamine, n-C16:0), EC 3.1.1.5
   1-Acyl-sn-glycero-3-phosphoethanolamine (n-C16:0) + H2O -> sn-Glycero-3-phosphoethanolamine + H+ + Hexadecanoate (n-C16:0)  (cytoplasm)
   Genes: Muricomes_intestini_DSM_29489__.RAST.CDS.3361

103. Lysophospholipase L1 (2-acylglycerophosphoethanolamine, n-C16:1), EC 3.1.1.5
   1-Acyl-sn-glycero-3-phosphoethanolamine (n-C16:1) + H2O -> sn-Glycero-3-phosphoethanolamine + H+ + Hexadecenoate (n-C16:1)  (cytoplasm)
   Genes: Muricomes_intestini_DSM_29489__.RAST.CDS.3361

104. Lysophospholipase L1 (2-acylglycerophosphoethanolamine, n-C18:0), EC 3.1.1.5
   1-Acyl-sn-glycero-3-phosphoethanolamine (n-C18:0) + H2O -> sn-Glycero-3-phosphoethanolamine + H+ + octadecanoate (n-C18:0)  (cytoplasm)
   Genes: Muricomes_intestini_DSM_29489__.RAST.CDS.3361

105. Lysophospholipase L1 (2-acylglycerophosphoethanolamine, n-C18:1), EC 3.1.1.5
   1-Acyl-sn-glycero-3-phosphoethanolamine (n-C18:1) + H2O -> sn-Glycero-3-phosphoethanolamine + H+ + octadecenoate (n-C18:1)  (cytoplasm)
   Genes: Muricomes_intestini_DSM_29489__.RAST.CDS.3361

106. Lysophospholipase L1 (2-acylglycerophosphoglycerol, n-C12:0), EC 3.1.1.5
   1-Acyl-sn-glycero-3-phosphoglycerol (n-C12:0) + H2O -> laurate + Glycerophosphoglycerol + H+  (cytoplasm)
   Genes: Muricomes_intestini_DSM_29489__.RAST.CDS.3361

107. Lysophospholipase L1 (2-acylglycerophosphoglycerol, n-C14:0), EC 3.1.1.5
   1-Acyl-sn-glycero-3-phosphoglycerol (n-C14:0) + H2O -> Glycerophosphoglycerol + H+ + tetradecanoate (n-C14:0)  (cytoplasm)
   Genes: Muricomes_intestini_DSM_29489__.RAST.CDS.3361

108. Lysophospholipase L1 (2-acylglycerophosphoglycerol, n-C14:1), EC 3.1.1.5
   1-Acyl-sn-glycero-3-phosphoglycerol (n-C14:1) + H2O -> Glycerophosphoglycerol + H+ + tetradecenoate (n-C14:1)  (cytoplasm)
   Genes: Muricomes_intestini_DSM_29489__.RAST.CDS.3361

109. Lysophospholipase L1 (2-acylglycerophosphoglycerol, n-C16:0), EC 3.1.1.5
   1-Acyl-sn-glycero-3-phosphoglycerol (n-C16:0) + H2O -> Glycerophosphoglycerol + H+ + Hexadecanoate (n-C16:0)  (cytoplasm)
   Genes: Muricomes_intestini_DSM_29489__.RAST.CDS.3361

110. Lysophospholipase L1 (2-acylglycerophosphoglycerol, n-C16:1), EC 3.1.1.5
   1-Acyl-sn-glycero-3-phosphoglycerol (n-C16:1) + H2O -> Glycerophosphoglycerol + H+ + Hexadecenoate (n-C16:1)  (cytoplasm)
   Genes: Muricomes_intestini_DSM_29489__.RAST.CDS.3361

111. Lysophospholipase L1 (2-acylglycerophosphoglycerol, n-C18:0), EC 3.1.1.5
   1-Acyl-sn-glycero-3-phosphoglycerol (n-C18:0) + H2O -> Glycerophosphoglycerol + H+ + octadecanoate (n-C18:0)  (cytoplasm)
   Genes: Muricomes_intestini_DSM_29489__.RAST.CDS.3361

112. Lysophospholipase L1 (2-acylglycerophosphoglycerol, n-C18:1), EC 3.1.1.5
   1-Acyl-sn-glycero-3-phosphoglycerol (n-C18:1) + H2O -> Glycerophosphoglycerol + H+ + octadecenoate (n-C18:1)  (cytoplasm)
   Genes: Muricomes_intestini_DSM_29489__.RAST.CDS.3361

113. Lysophospholipase L2 (2-acylglycerophosphotidate, n-C12:0), EC 3.1.1.5
   2-dodecanoyl-sn-glycerol 3-phosphate + H2O -> laurate + Glycerol 3-phosphate + 2 H+  (cytoplasm)
   Genes: Muricomes_intestini_DSM_29489__.RAST.CDS.3361

114. Lysophospholipase L2 (2-acylglycerophosphotidate, n-C14:0), EC 3.1.1.5
   2-tetradecanoyl-sn-glycerol 3-phosphate + H2O -> Glycerol 3-phosphate + 2 H+ + tetradecanoate (n-C14:0)  (cytoplasm)
   Genes: Muricomes_intestini_DSM_29489__.RAST.CDS.3361

115. Lysophospholipase L2 (2-acylglycerophosphotidate, n-C14:1), EC 3.1.1.5
   2-tetradec-7-enoyl-sn-glycerol 3-phosphate + H2O -> Glycerol 3-phosphate + 2 H+ + tetradecenoate (n-C14:1)  (cytoplasm)
   Genes: Muricomes_intestini_DSM_29489__.RAST.CDS.3361

116. Lysophospholipase L2 (2-acylglycerophosphotidate, n-C16:0), EC 3.1.1.5
   2-hexadecanoyl-sn-glycerol 3-phosphate + H2O -> Glycerol 3-phosphate + 2 H+ + Hexadecanoate (n-C16:0)  (cytoplasm)
   Genes: Muricomes_intestini_DSM_29489__.RAST.CDS.3361

117. Lysophospholipase L2 (2-acylglycerophosphotidate, n-C16:1), EC 3.1.1.5
   2-hexadec-9-enoyl-sn-glycerol 3-phosphate + H2O -> Glycerol 3-phosphate + 2 H+ + Hexadecenoate (n-C16:1)  (cytoplasm)
   Genes: Muricomes_intestini_DSM_29489__.RAST.CDS.3361

118. Lysophospholipase L2 (2-acylglycerophosphotidate, n-C18:0), EC 3.1.1.5
   2-octadecanoyl-sn-glycerol 3-phosphate + H2O -> Glycerol 3-phosphate + 2 H+ + octadecanoate (n-C18:0)  (cytoplasm)
   Genes: Muricomes_intestini_DSM_29489__.RAST.CDS.3361

119. Lysophospholipase L2 (2-acylglycerophosphotidate, n-C18:1), EC 3.1.1.5
   2-octadec-11-enoyl-sn-glycerol 3-phosphate + H2O -> Glycerol 3-phosphate + 2 H+ + octadecenoate (n-C18:1)  (cytoplasm)
   Genes: Muricomes_intestini_DSM_29489__.RAST.CDS.3361

120. Lysophospholipase L2 (2-acylglycerophosphoethanolamine, n-C12:0), EC 3.1.1.5
   2-Acyl-sn-glycero-3-phosphoethanolamine (n-C12:0) + H2O -> laurate + sn-Glycero-3-phosphoethanolamine + H+  (cytoplasm)
   Genes: Muricomes_intestini_DSM_29489__.RAST.CDS.3361

121. Lysophospholipase L2 (2-acylglycerophosphoethanolamine, n-C14:0), EC 3.1.1.5
   2-Acyl-sn-glycero-3-phosphoethanolamine (n-C14:0) + H2O -> sn-Glycero-3-phosphoethanolamine + H+ + tetradecanoate (n-C14:0)  (cytoplasm)
   Genes: Muricomes_intestini_DSM_29489__.RAST.CDS.3361

122. Lysophospholipase L2 (2-acylglycerophosphoethanolamine, n-C14:1), EC 3.1.1.5
   2-Acyl-sn-glycero-3-phosphoethanolamine (n-C14:1) + H2O -> sn-Glycero-3-phosphoethanolamine + H+ + tetradecenoate (n-C14:1)  (cytoplasm)
   Genes: Muricomes_intestini_DSM_29489__.RAST.CDS.3361

123. Lysophospholipase L2 (2-acylglycerophosphoethanolamine, n-C16:0), EC 3.1.1.5
   2-Acyl-sn-glycero-3-phosphoethanolamine (n-C16:0) + H2O -> sn-Glycero-3-phosphoethanolamine + H+ + Hexadecanoate (n-C16:0)  (cytoplasm)
   Genes: Muricomes_intestini_DSM_29489__.RAST.CDS.3361

124. Lysophospholipase L2 (2-acylglycerophosphoethanolamine, n-C16:1), EC 3.1.1.5
   2-Acyl-sn-glycero-3-phosphoethanolamine (n-C16:1) + H2O -> sn-Glycero-3-phosphoethanolamine + H+ + Hexadecenoate (n-C16:1)  (cytoplasm)
   Genes: Muricomes_intestini_DSM_29489__.RAST.CDS.3361

125. Lysophospholipase L2 (2-acylglycerophosphoethanolamine, n-C18:0), EC 3.1.1.5
   2-Acyl-sn-glycero-3-phosphoethanolamine (n-C18:0) + H2O -> sn-Glycero-3-phosphoethanolamine + H+ + octadecanoate (n-C18:0)  (cytoplasm)
   Genes: Muricomes_intestini_DSM_29489__.RAST.CDS.3361

126. Lysophospholipase L2 (2-acylglycerophosphoethanolamine, n-C18:1), EC 3.1.1.5
   2-Acyl-sn-glycero-3-phosphoethanolamine (n-C18:1) + H2O -> sn-Glycero-3-phosphoethanolamine + H+ + octadecenoate (n-C18:1)  (cytoplasm)
   Genes: Muricomes_intestini_DSM_29489__.RAST.CDS.3361

127. Lysophospholipase L2 (2-acylglycerophosphoglycerol, n-C12:0), EC 3.1.1.5
   2-Acyl-sn-glycero-3-phosphoglycerol (n-C12:0) + H2O -> laurate + Glycerophosphoglycerol + H+  (cytoplasm)
   Genes: Muricomes_intestini_DSM_29489__.RAST.CDS.3361

128. Lysophospholipase L2 (2-acylglycerophosphoglycerol, n-C14:0), EC 3.1.1.5
   2-Acyl-sn-glycero-3-phosphoglycerol (n-C14:0) + H2O -> Glycerophosphoglycerol + H+ + tetradecanoate (n-C14:0)  (cytoplasm)
   Genes: Muricomes_intestini_DSM_29489__.RAST.CDS.3361

129. Lysophospholipase L2 (2-acylglycerophosphoglycerol, n-C14:1), EC 3.1.1.5
   2-Acyl-sn-glycero-3-phosphoglycerol (n-C14:1) + H2O -> Glycerophosphoglycerol + H+ + tetradecenoate (n-C14:1)  (cytoplasm)
   Genes: Muricomes_intestini_DSM_29489__.RAST.CDS.3361

130. Lysophospholipase L2 (2-acylglycerophosphoglycerol, n-C16:0), EC 3.1.1.5
   2-Acyl-sn-glycero-3-phosphoglycerol (n-C16:0) + H2O -> Glycerophosphoglycerol + H+ + Hexadecanoate (n-C16:0)  (cytoplasm)
   Genes: Muricomes_intestini_DSM_29489__.RAST.CDS.3361

131. Lysophospholipase L2 (2-acylglycerophosphoglycerol, n-C16:1), EC 3.1.1.5
   2-Acyl-sn-glycero-3-phosphoglycerol (n-C16:1) + H2O -> Glycerophosphoglycerol + H+ + Hexadecenoate (n-C16:1)  (cytoplasm)
   Genes: Muricomes_intestini_DSM_29489__.RAST.CDS.3361

132. Lysophospholipase L2 (2-acylglycerophosphoglycerol, n-C18:0), EC 3.1.1.5
   2-Acyl-sn-glycero-3-phosphoglycerol (n-C18:0) + H2O -> Glycerophosphoglycerol + H+ + octadecanoate (n-C18:0)  (cytoplasm)
   Genes: Muricomes_intestini_DSM_29489__.RAST.CDS.3361

133. Lysophospholipase L2 (2-acylglycerophosphoglycerol, n-C18:1), EC 3.1.1.5
   2-Acyl-sn-glycero-3-phosphoglycerol (n-C18:1) + H2O -> Glycerophosphoglycerol + H+ + octadecenoate (n-C18:1)  (cytoplasm)
   Genes: Muricomes_intestini_DSM_29489__.RAST.CDS.3361

Genes: Muricomes_intestini_DSM_29489__.RAST.CDS.1959, Muricomes_intestini_DSM_29489__.RAST.CDS.535, Muricomes_intestini_DSM_29489__.RAST.CDS.1876, Muricomes_intestini_DSM_29489__.RAST.CDS.520, Muricomes_intestini_DSM_29489__.RAST.CDS.2314, Muricomes_intestini_DSM_29489__.RAST.CDS.968, Muricomes_intestini_DSM_29489__.RAST.CDS.2386, Muricomes_intestini_DSM_29489__.RAST.CDS.2569, Muricomes_intestini_DSM_29489__.RAST.CDS.467, Muricomes_intestini_DSM_29489__.RAST.CDS.2568, Muricomes_intestini_DSM_29489__.RAST.CDS.855, Muricomes_intestini_DSM_29489__.RAST.CDS.1006, Muricomes_intestini_DSM_29489__.RAST.CDS.1399, Muricomes_intestini_DSM_29489__.RAST.CDS.2728, Muricomes_intestini_DSM_29489__.RAST.CDS.1409, Muricomes_intestini_DSM_29489__.RAST.CDS.3125, Muricomes_intestini_DSM_29489__.RAST.CDS.1398, Muricomes_intestini_DSM_29489__.RAST.CDS.907, Muricomes_intestini_DSM_29489__.RAST.CDS.2387, Muricomes_intestini_DSM_29489__.RAST.CDS.2795, Muricomes_intestini_DSM_29489__.RAST.CDS.924, Muricomes_intestini_DSM_29489__.RAST.CDS.3361, Muricomes_intestini_DSM_29489__.RAST.CDS.1378